Organism: Chenopodium quinoa
Source: MapMan bin assignment (MapMan store resource 546)

Genes assigned to this bin (2):
- aur62030363-ra
- aur62040846-ra

MapMan bin: Secondary metabolism > terpenoids > carotenoid biosynthesis > carotenes > lycopene beta cyclase (LCY-b)
Identifier: 9.1.6.1.6
Parent bin: Secondary metabolism > terpenoids > carotenoid biosynthesis > carotenes
